Pathway: Taurine and hypotaurine metabolism - Geobacillus icigianus
KEGG pathway gic00430
Organism: Geobacillus icigianus (Prokaryotes > Bacteria > Bacilli > Geobacillus)
Genes are placed on KEGG's reference pathway by orthology. The organism may not use every step.
Only part of this genome's gene assignments is listed here.
Class: Metabolism > Metabolism of other amino acids

[Reactions]
  Acetyl-CoA <=> Acetyl phosphate. Acetyl-CoA + Orthophosphate <=> CoA + Acetyl phosphate (R00230, EC 2.3.1.8). Catalysed by phosphate acetyltransferase: pta (ACPVTF_18620).

[Modules complete in this genome]
  Phosphate acetyltransferase-acetate kinase pathway, acetyl-CoA => acetate (M00579)
